Organism: Massilia glaciei. Proteins placed by automatic annotation (unreviewed entries).

Sub-pathway: glycine from L-threonine
Step 2 of 2: glycine C-acetyltransferase (EC 2.3.1.29). Genes: kbl (C7C56_020605, A0A2U2HG55)
  glycine + acetyl-CoA = (2S)-2-amino-3-oxobutanoate + CoA [RHEA:20736]

Pathway: L-threonine degradation via oxydo-reductase pathway (amino-acid degradation) in Massilia glaciei.
